L-proline biosynthesis in Erinaceus europaeus

Class: Amino-acid biosynthesis. Proteins placed by automatic annotation (unreviewed entries).

Sub-pathway: L-glutamate 5-semialdehyde from L-glutamate
Step 2 of 2: glutamate-5-semialdehyde dehydrogenase (EC 1.2.1.41); glutamate 5-kinase (EC 2.7.2.11). Genes: ALDH18A1 (A0A1S3ADM3)
  L-glutamate 5-semialdehyde + phosphate + NADP(+) = L-glutamyl 5-phosphate + NADPH + H(+) [RHEA:19541]
  L-glutamate + ATP = L-glutamyl 5-phosphate + ADP [RHEA:14877]

Sub-pathway: L-proline from L-glutamate 5-semialdehyde
Step 1 of 1: pyrroline-5-carboxylate reductase (EC 1.5.1.2). Genes: PYCR3 (A0A1S2Z9R1)
  L-proline + NAD(+) = (S)-1-pyrroline-5-carboxylate + NADH + 2 H(+) [RHEA:14105]
  L-proline + NADP(+) = (S)-1-pyrroline-5-carboxylate + NADPH + 2 H(+) [RHEA:14109]
Step 1 of 1: pyrroline-5-carboxylate reductase (EC 1.5.1.2). Genes: PYCR2 (A0A1S3AFW0), PYCR1 (A0A1S3APH3)
  L-proline + NADP(+) = (S)-1-pyrroline-5-carboxylate + NADPH + 2 H(+) [RHEA:14109]
  L-proline + NAD(+) = (S)-1-pyrroline-5-carboxylate + NADH + 2 H(+) [RHEA:14105]

Not placed at a step:
Other members. Genes: OAT (A0A1S2ZI47)
